Fatty acid biosynthesis in Alysiella filiformis DSM 16848

Class: Lipid metabolism. Proteins placed by automatic annotation (unreviewed entries).

Member: enoyl-[acyl-carrier-protein] reductase (NADH) (EC 1.3.1.9). Genes: SAMN02746062_00298 (A0A286E3K1)
  a 2,3-saturated acyl-[ACP] + NAD(+) = a (2E)-enoyl-[ACP] + NADH + H(+) [RHEA:10240]
Member: beta-ketoacyl-[acyl-carrier-protein] synthase III (EC 2.3.1.180). Genes: fabH (SAMN02746062_00909, A0A286E985)
  malonyl-[ACP] + acetyl-CoA + H(+) = 3-oxobutanoyl-[ACP] + CO2 + CoA [RHEA:12080]
Member: 3-oxoacyl-[acyl-carrier-protein] reductase (EC 1.1.1.100). Genes: SAMN02746062_01218 (A0A286EBY8)
  a (3R)-hydroxyacyl-[ACP] + NADP(+) = a 3-oxoacyl-[ACP] + NADPH + H(+) [RHEA:17397]
Member: beta-ketoacyl-[acyl-carrier-protein] synthase I (EC 2.3.1.41); beta-ketoacyl-[acyl-carrier-protein] synthase II (EC 2.3.1.179). Genes: SAMN02746062_00825 (A0A286E8F6)
  a fatty acyl-[ACP] + malonyl-[ACP] + H(+) = a 3-oxoacyl-[ACP] + holo-[ACP] + CO2 [RHEA:22836]
  (9Z)-hexadecenoyl-[ACP] + malonyl-[ACP] + H(+) = 3-oxo-(11Z)-octadecenoyl-[ACP] + holo-[ACP] + CO2 [RHEA:55040]
Other members. Genes: SAMN02746062_00500 (A0A286E5C2), acpP (SAMN02746062_00826, A0A286E8E7)
